DNA replication in Campylobacter upsaliensis

Class: Genetic information processing. Proteins placed by automatic annotation (unreviewed entries).

Member: ribonucleoside-diphosphate reductase (EC 1.17.4.1). Genes: CT510_01990 (A0A381DS39), CT510_01455 (A0A5L4VK16)
  a 2'-deoxyribonucleoside 5'-diphosphate + [thioredoxin]-disulfide + H2O = a ribonucleoside 5'-diphosphate + [thioredoxin]-dithiol [RHEA:23252]
